# Cyanoamino acid metabolism - Methylomonas denitrificans
KEGG pathway mdn00460
Organism: Methylomonas denitrificans (Prokaryotes > Bacteria > other Gammaproteobacteria > Methylomonas)
Derived from the reference map by orthology, which does not show that the pathway is active here.
Class: Metabolism > Metabolism of other amino acids

Reactions
alpha-Aminopropiononitrile => Alanine. alpha-Aminopropiononitrile + 2 H2O <=> Alanine + Ammonia (R03542, EC 3.5.5.1). Catalysed by nitrilase: JT25_001650.
gamma-Amino-gamma-cyanobutanoate => Glutamate. gamma-Amino-gamma-cyanobutanoate + 2 H2O <=> Glutamate + Ammonia (R01887, EC 3.5.5.1). Catalysed by nitrilase: JT25_001650.
Dhurrin => (S)-4-Hydroxymandelonitrile. Dhurrin + H2O <=> (S)-4-Hydroxymandelonitrile + beta-D-Glucose (R10035, EC 3.2.1.21). Catalysed by beta-glucosidase: JT25_018655.
Glycine <=> L-Serine. 5,10-Methylenetetrahydrofolate + Glycine + H2O <=> Tetrahydrofolate + L-Serine (R00945, EC 2.1.2.1). Catalysed by glycine hydroxymethyltransferase: glyA (JT25_018040).
Prunasin => Mandelonitrile. Prunasin + H2O <=> Mandelonitrile + D-Glucose (R02558, EC 3.2.1.21). Catalysed by beta-glucosidase: JT25_018655.
Amygdalin => Prunasin. Prunasin + D-Glucose <=> Amygdalin + H2O (R02985, EC 3.2.1.21). Catalysed by beta-glucosidase: JT25_018655.
Lotaustralin => (2R)-2-Hydroxy-2-methylbutanenitrile. Lotaustralin + H2O <=> (2R)-2-Hydroxy-2-methylbutanenitrile + beta-D-Glucose (R10039, EC 3.2.1.21). Catalysed by beta-glucosidase: JT25_018655.
Linamarin => Acetone cyanohydrin. Linamarin + H2O <=> Acetone cyanohydrin + beta-D-Glucose (R10040, EC 3.2.1.21). Catalysed by beta-glucosidase: JT25_018655.
